One subsystem of EMBL GEMs Asticcacaulis benevestitus DSM 16100 ATCC BAA 896, a genome-scale metabolic model of Asticcacaulis benevestitus DSM 16100 ATCC BAA 896: 12 reactions and 9 genes.
The model file names no subsystems; reactions are grouped by the subsystem or pathway that their identifiers have in BiGG, VMH, KEGG or MetaCyc, so a group may be only a fragment of its pathway.

- N-Acetyl-D-mannosamine + H2O + Phosphoenolpyruvate -> N-Acetylneuraminate + Phosphate in the cytosol. N-Acetylneuraminate pyruvate-lyase (EC 2.5.1.56), encoded by WP_018080491.1.
- H2O + Two linked disacharide pentapeptide and tripeptide murein units (uncrosslinked, middle of chain) -> D-Alanine + Two linked disacharide tetrapeptide and tripeptide murein units (uncrosslinked, middle of chain) in the periplasm. Murein D,D-carboxypeptidase (murein5p3p) (periplasm) (EC 3.4.16.4), encoded by WP_018079752.1.
- 2 Undecaprenyl-diphospho-N-acetylmuramoyl-(N-acetylglucosamine)-L-ala-D-glu-meso-2,6-diaminopimeloyl-D-ala-D-ala [cytosol] -> 2 H+ [cytosol] + 2 Undecaprenyl diphosphate [cytosol] + Two linked disacharide pentapeptide murein units (uncrosslinked, middle of chain) [periplasm]. Murein polymerizing transglycosylase, encoded by WP_018080068.1 or WP_018080553.1 or WP_018080584.1 or (WP_018080584.1 and WP_018080747.1).
- Two linked disacharide pentapeptide murein units (uncrosslinked, middle of chain) -> D-Alanine + Two disacharide linked murein units, pentapeptide crosslinked tetrapeptide (A2pm->D-ala) (middle of chain) in the periplasm. Murein crosslinking transpeptidase 1A:(A2pm->D-ala) (periplasm), encoded by WP_018080938.1 or WP_018081197.1.
- H2O + Two disacharide linked murein units, pentapeptide crosslinked tetrapeptide (A2pm->D-ala) (middle of chain) -> D-Alanine + Two disacharide linked murein units, tetrapeptide corsslinked tetrapeptide (A2pm->D-ala) (middle of chain) in the periplasm. Murein D,D-carboxypeptidase (murein5px4p) (periplasm) (EC 3.4.16.4), encoded by WP_018079752.1.
- Two linked disacharide pentapeptide murein units (uncrosslinked, middle of chain) -> D-Alanyl-D-alanine + Two disacharide linked murein units, pentapeptide corsslinked tripeptide (A2pm->A2pm) (middle of chain) in the periplasm. Murein crosslinking transpeptidase 1B:(A2pm->A2pm) (periplasm), encoded by WP_018081197.1.
- H2O + Two disacharide linked murein units, pentapeptide corsslinked tripeptide (A2pm->A2pm) (middle of chain) -> D-Alanyl-D-alanine + Two disacharide linked murein units, tripeptide crosslinked tripeptide (A2pm->A2pm) (middle of chain) in the periplasm. Murein L,D-carboxypeptidase (murein5px3p) (periplasm) (EC 3.4.17.13), no gene assigned.
- H2O + Two linked disacharide pentapeptide murein units (uncrosslinked, middle of chain) -> D-Alanine + Two linked disacharide pentapeptide and tetrapeptide murein units (uncrosslinked, middle of chain) in the periplasm. Murein D,D-carboxypeptidase (murein5p5p) (periplasm) (EC 3.4.16.4), encoded by WP_018079752.1.
- H2O + Two linked disacharide pentapeptide and tetrapeptide murein units (uncrosslinked, middle of chain) -> D-Alanine + Two linked disacharide tetrapeptide murein units (uncrosslinked, middle of chain) in the periplasm. Murein D,D-carboxypeptidase (murein5p4p) (periplasm) (EC 3.4.16.4), encoded by WP_018079752.1.
- Undecaprenyl-diphospho-N-acetylmuramoyl-(N-acetylglucosamine)-L-ala-D-glu-meso-2,6-diaminopimeloyl-D-ala-D-ala [cytosol] + Two linked disacharide pentapeptide murein units (uncrosslinked, middle of chain) [periplasm] -> H+ [cytosol] + Undecaprenyl diphosphate [cytosol] + Three linked disacharide pentapeptide murein units (uncrosslinked, middle of chain) [periplasm]. Murein polymerizing transglycosylase 2 (three linked units), encoded by WP_018080503.1 or WP_018080584.1 or (WP_018080584.1 and WP_018080747.1).
- Three linked disacharide pentapeptide murein units (uncrosslinked, middle of chain) -> 2 D-Alanine + Three disacharide linked murein units (pentapeptide crosslinked tetrapeptide (A2pm->D-ala) tetrapeptide corsslinked tetrapeptide (A2pm->D-ala)) (middle of chain) in the periplasm. Murein crosslinking transpeptidase 1A:(A2pm->D-ala) (periplasm), encoded by WP_018080938.1 or WP_018081197.1.
- H2O + Three disacharide linked murein units (pentapeptide crosslinked tetrapeptide (A2pm->D-ala) tetrapeptide corsslinked tetrapeptide (A2pm->D-ala)) (middle of chain) -> D-Alanine + Three disacharide linked murein units (tetrapeptide crosslinked tetrapeptide (A2pm->D-ala) & tetrapeptide corsslinked tetrapeptide (A2pm->D-ala)) (middle of chain) in the periplasm. Murein D,D-carboxypeptidase (murein5px4px4p) (periplasm) (EC 3.4.16.4), encoded by WP_018079752.1.

Subsystem: Murein Biosynthesis